A KEGG organism pathway
Organism: Moritella sp. 36 (Prokaryotes > Bacteria > other Gammaproteobacteria > Moritella)
Genes are placed on KEGG's reference pathway by orthology. The organism may not use every step.
Only part of this genome's gene assignments is listed here.

Reaction sequence 1 (genes listed for only part of it)
Step 1: GTP => 2,5-Diamino-6-(5-phospho-D-ribosylamino)pyrimidin-4(3H)-one. GTP + 4 H2O <=> Formate + 2,5-Diamino-6-(5-phospho-D-ribosylamino)pyrimidin-4(3H)-one + 2 Orthophosphate (R00425, EC 3.5.4.25). Catalysed by GTP cyclohydrolase II: ribA (HWV03_02280), ribA (HWV03_18385); 3,4-dihydroxy 2-butanone 4-phosphate synthase / GTP cyclohydrolase II: ribB (HWV03_03385).
Step 2: 2,5-Diamino-6-(5-phospho-D-ribosylamino)pyrimidin-4(3H)-one => 5-Amino-6-(5'-phosphoribosylamino)uracil. 2,5-Diamino-6-(5-phospho-D-ribosylamino)pyrimidin-4(3H)-one + H2O <=> 5-Amino-6-(5'-phosphoribosylamino)uracil + Ammonia (R03459, EC 3.5.4.26). Catalysed by diaminohydroxyphosphoribosylaminopyrimidine deaminase / 5-amino-6-(5-phosphoribosylamino)uracil reductase: ribD (HWV03_03375).
Step 3: 5-Amino-6-(5'-phosphoribosylamino)uracil => 5-Amino-6-(5'-phospho-D-ribitylamino)uracil. 5-Amino-6-(5'-phospho-D-ribitylamino)uracil + NADP+ <=> 5-Amino-6-(5'-phosphoribosylamino)uracil + NADPH + H+ (R03458, EC 1.1.1.193). Catalysed by diaminohydroxyphosphoribosylaminopyrimidine deaminase / 5-amino-6-(5-phosphoribosylamino)uracil reductase: ribD.
Step 4: 5-Amino-6-(5'-phospho-D-ribitylamino)uracil => 5-Amino-6-(1-D-ribitylamino)uracil. 5-Amino-6-(5'-phospho-D-ribitylamino)uracil + H2O <=> 5-Amino-6-(1-D-ribitylamino)uracil + Orthophosphate (R07280, EC 3.1.3.104). Catalysed by FMN hydrolase / 5-amino-6-(5-phospho-D-ribitylamino)uracil phosphatase: yigB (HWV03_22005).
Step 5: New starting compound: D-Ribulose 5-phosphate => L-3,4-Dihydroxybutan-2-one 4-phosphate. D-Ribulose 5-phosphate <=> L-3,4-Dihydroxybutan-2-one 4-phosphate + Formate (R07281, EC 4.1.99.12). Catalysed by 3,4-dihydroxy 2-butanone 4-phosphate synthase: ribB (HWV03_16755); 3,4-dihydroxy 2-butanone 4-phosphate synthase / GTP cyclohydrolase II: ribB.
Step 6: 5-Amino-6-(1-D-ribitylamino)uracil + L-3,4-Dihydroxybutan-2-one 4-phosphate => 6,7-Dimethyl-8-(D-ribityl)lumazine. 5-Amino-6-(1-D-ribitylamino)uracil + L-3,4-Dihydroxybutan-2-one 4-phosphate <=> 6,7-Dimethyl-8-(D-ribityl)lumazine + 2 H2O + Orthophosphate (R04457, EC 2.5.1.78). Catalysed by 6,7-dimethyl-8-ribityllumazine synthase: ribE (HWV03_03390).
Step 7: 6,7-Dimethyl-8-(D-ribityl)lumazine => Riboflavin. Reaction R00066.
Step 8: Riboflavin => FMN. ATP + Riboflavin <=> ADP + FMN (R00549, EC 2.7.1.26). Catalysed by riboflavin kinase / FMN adenylyltransferase: ribF (HWV03_19805).
Step 9: FMN => FAD. ATP + FMN <=> Diphosphate + FAD (R00161, EC 2.7.7.2). Catalysed by riboflavin kinase / FMN adenylyltransferase: ribF.

Further reactions
  FMN => Riboflavin. FMN + H2O <=> Riboflavin + Orthophosphate (R00548, EC 3.1.3.102). Catalysed by FMN hydrolase / 5-amino-6-(5-phospho-D-ribitylamino)uracil phosphatase: yigB.
  Riboflavin => Reduced riboflavin. Reduced riboflavin + NADP+ <=> Riboflavin + NADPH + H+ (R05707, EC 1.5.1.41). Catalysed by NAD(P)H-flavin reductase: fre (HWV03_22125).
  FMN => Reduced FMN. Reduced FMN + NAD+ <=> FMN + NADH + H+ (R05705, EC 1.5.1.41). Catalysed by NAD(P)H-flavin reductase: fre.
  Riboflavin => Reduced riboflavin. Reduced riboflavin + NAD+ <=> Riboflavin + NADH + H+ (R09750, EC 1.5.1.41). Catalysed by NAD(P)H-flavin reductase: fre.
  Dimethylallyl diphosphate => Dimethylallyl phosphate. Dimethylallyl diphosphate + H2O <=> Dimethylallyl phosphate + Orthophosphate (R12896, EC 3.6.1.-). Catalysed by ADP-ribose diphosphatase: nudF (HWV03_01785).
  Prenol => Dimethylallyl phosphate. Prenol + ATP <=> Dimethylallyl phosphate + ADP (R12897, EC 2.7.1.-). Catalysed by hydroxyethylthiazole kinase: thiM (HWV03_13030).

The pathway described above: Riboflavin metabolism - Moritella sp. 36
KEGG pathway moq00740
Class: Metabolism > Metabolism of cofactors and vitamins

Modules complete in this genome
  Riboflavin biosynthesis, plants and bacteria, GTP => riboflavin/FMN/FAD (M00125)
